Organism: Pseudomonas laurylsulfatiphila. Proteins placed by automatic annotation (unreviewed entries).

Sub-pathway: glutathione from L-cysteine and L-glutamate
Step 1 of 2: glutamate--cysteine ligase (EC 6.3.2.2). Genes: gshA (CD175_27165, A0A2S6FEN4)
  L-cysteine + L-glutamate + ATP = gamma-L-glutamyl-L-cysteine + ADP + phosphate + H(+) [RHEA:13285]
Step 2 of 2: glutathione synthase (EC 6.3.2.3). Genes: gshB (CD175_19195, A0A2S6FHT7)
  gamma-L-glutamyl-L-cysteine + glycine + ATP = glutathione + ADP + phosphate + H(+) [RHEA:13557]

Pathway: glutathione biosynthesis (sulfur metabolism) in Pseudomonas laurylsulfatiphila.
